One subsystem of EMBL GEMs Treponema berlinense ATCC BAA 909, a genome-scale metabolic model of Treponema berlinense ATCC BAA 909: 8 reactions and 6 genes.
The model file names no subsystems; reactions are grouped by the subsystem or pathway that their identifiers have in BiGG, VMH, KEGG or MetaCyc, so a group may be only a fragment of its pathway.

1. Citramalate synthase
   Acetyl-CoA + H2O + Pyruvate => Coenzyme A + H+ + Citramalate  (cytosol)
   Genes: cimA [WP_078930134_1]

2. Citramalate dehydratase
   Citramalate <=> H2O + Citraconate  (cytosol)
   Genes: B5D47_RS01215 [WP_078929994_1] and B5D47_RS01220 [WP_078929996_1]

3. 3-methylmalate hydratase, EC 4.2.1.35
   H2O + Citraconate <=> D-erythro-3-Methylmalate  (cytosol)
   Genes: B5D47_RS01215 [WP_078929994_1] and B5D47_RS01220 [WP_078929996_1]

4. 3-methylmalate dehydrogenase, EC 1.1.1
   Nicotinamide adenine dinucleotide + D-erythro-3-Methylmalate => H+ + Nicotinamide adenine dinucleotide - reduced + 2-methyl-3-oxosuccinate  (cytosol)
   Genes: leuB [WP_078930343_1]

5. 2-methyl-3-oxosuccinate decarboxylation, EC 4.1.1.3
   H+ + 2-methyl-3-oxosuccinate => 2-Oxobutanoate + CO2  (cytosol)
   Genes: none (spontaneous)

6. Pyridoxal-5-phosphate synthase
   Glyceraldehyde 3-phosphate + L-Glutamine + Alpha-D-Ribose 5-phosphate => L-Glutamate + H+ + 3 H2O + Phosphate + Pyridoxal 5'-phosphate  (cytosol)

7. Ornithine transacetylase, EC 2.3.1.35
   N2-Acetyl-L-ornithine + L-Glutamate <=> N-Acetyl-L-glutamate + Ornithine  (cytosol)
   Genes: argJ [WP_078931124_1] or B5D47_RS09875 [WP_078931681_1]

8. Phosphoserine:homoserine phosphotransferase
   L-Homoserine + O-Phospho-L-serine => O-Phospho-L-homoserine + L-Serine  (cytosol)

Subsystem: Amino Acid Metabolism